# Riboflavin metabolism - Campylobacter jejuni subsp. jejuni NCTC 11168 = ATCC 700819
KEGG pathway cje00740
Organism: Campylobacter jejuni subsp. jejuni NCTC 11168 = ATCC 700819 (Prokaryotes > Bacteria > Campylobacterota > Campylobacter)
Genes are placed on KEGG's reference pathway by orthology. The organism may not use every step.
Class: Metabolism > Metabolism of cofactors and vitamins

## Riboflavin biosynthesis, plants and bacteria, GTP => riboflavin/FMN/FAD (module M00125, partly present)
1) GTP => 2,5-Diamino-6-(5-phospho-D-ribosylamino)pyrimidin-4(3H)-one. GTP + 4 H2O <=> Formate + 2,5-Diamino-6-(5-phospho-D-ribosylamino)pyrimidin-4(3H)-one + 2 Orthophosphate (R00425, EC 3.5.4.25). Catalysed by GTP cyclohydrolase II: ribA (Cj0996); 3,4-dihydroxy 2-butanone 4-phosphate synthase / GTP cyclohydrolase II: ribA (Cj0572).
2) 2,5-Diamino-6-(5-phospho-D-ribosylamino)pyrimidin-4(3H)-one => 5-Amino-6-(5'-phosphoribosylamino)uracil. 2,5-Diamino-6-(5-phospho-D-ribosylamino)pyrimidin-4(3H)-one + H2O <=> 5-Amino-6-(5'-phosphoribosylamino)uracil + Ammonia (R03459, EC 3.5.4.26). Catalysed by diaminohydroxyphosphoribosylaminopyrimidine deaminase / 5-amino-6-(5-phosphoribosylamino)uracil reductase: ribD (Cj1622).
3) 5-Amino-6-(5'-phosphoribosylamino)uracil => 5-Amino-6-(5'-phospho-D-ribitylamino)uracil. 5-Amino-6-(5'-phospho-D-ribitylamino)uracil + NADP+ <=> 5-Amino-6-(5'-phosphoribosylamino)uracil + NADPH + H+ (R03458, EC 1.1.1.193). Catalysed by diaminohydroxyphosphoribosylaminopyrimidine deaminase / 5-amino-6-(5-phosphoribosylamino)uracil reductase: ribD.
4) 5-Amino-6-(5'-phospho-D-ribitylamino)uracil => 5-Amino-6-(1-D-ribitylamino)uracil. Reaction R07280. No gene is listed for this step.
5) New starting compound: D-Ribulose 5-phosphate => L-3,4-Dihydroxybutan-2-one 4-phosphate. D-Ribulose 5-phosphate <=> L-3,4-Dihydroxybutan-2-one 4-phosphate + Formate (R07281, EC 4.1.99.12). Catalysed by 3,4-dihydroxy 2-butanone 4-phosphate synthase / GTP cyclohydrolase II: ribA.
6) 5-Amino-6-(1-D-ribitylamino)uracil + L-3,4-Dihydroxybutan-2-one 4-phosphate => 6,7-Dimethyl-8-(D-ribityl)lumazine. 5-Amino-6-(1-D-ribitylamino)uracil + L-3,4-Dihydroxybutan-2-one 4-phosphate <=> 6,7-Dimethyl-8-(D-ribityl)lumazine + 2 H2O + Orthophosphate (R04457, EC 2.5.1.78). Catalysed by 6,7-dimethyl-8-ribityllumazine synthase: ribH (Cj0383c).
7) 6,7-Dimethyl-8-(D-ribityl)lumazine => Riboflavin. 2 6,7-Dimethyl-8-(D-ribityl)lumazine <=> Riboflavin + 5-Amino-6-(1-D-ribitylamino)uracil (R00066, EC 2.5.1.9). Catalysed by riboflavin synthase: ribA (Cj1218c).
8) Riboflavin => FMN. ATP + Riboflavin <=> ADP + FMN (R00549, EC 2.7.1.26). Catalysed by riboflavin kinase / FMN adenylyltransferase: ribF (Cj0589).
9) FMN => FAD. ATP + FMN <=> Diphosphate + FAD (R00161, EC 2.7.7.2). Catalysed by riboflavin kinase / FMN adenylyltransferase: ribF.

## Further reactions
- Dimethylallyl phosphate + Reduced FMN => Prenylated FMNH2. Dimethylallyl phosphate + Reduced FMN <=> Prenylated FMNH2 + Orthophosphate (R11225, EC 2.5.1.129). Catalysed by flavin prenyltransferase: Cj0768c.
